Aminoacyl-tRNA synthetases in Faecalibacterium prausnitzii A2165

Genome GCF_002734145.1 (Clostridia); 17 of 26 orthologous groups present.

- AlaS, Alanyl-tRNA synthetase (COG0013; EC 6.1.1.7): CG447_RS03995 (WP_005933380.1, 886 aa)
  tRNA(Ala) + L-alanine + ATP = L-alanyl-tRNA(Ala) + AMP + diphosphate
- AsnS, Aspartyl/asparaginyl-tRNA synthetase (COG0017; EC 6.1.1.22): CG447_RS00760 (WP_099357176.1, 444 aa), CG447_RS06865 (WP_099357248.1, 464 aa)
  tRNA(Asn) + L-asparagine + ATP = L-asparaginyl-tRNA(Asn) + AMP + diphosphate + H(+)
- ArgS, Arginyl-tRNA synthetase (COG0018; EC 6.1.1.19): CG447_RS12940 (WP_005931205.1, 604 aa)
  tRNA(Arg) + L-arginine + ATP = L-arginyl-tRNA(Arg) + AMP + diphosphate
- CysS, Cysteinyl-tRNA synthetase (COG0215; EC 6.1.1.16): CG447_RS07465 (WP_005930099.1, 465 aa)
  tRNA(Cys) + L-cysteine + ATP = L-cysteinyl-tRNA(Cys) + AMP + diphosphate
- GRS1, Glycyl-tRNA synthetase (COG0423; EC 6.1.1.14): CG447_RS04495 (WP_097772530.1, 473 aa)
  tRNA(Gly) + glycine + ATP = glycyl-tRNA(Gly) + AMP + diphosphate
- HisS, Histidyl-tRNA synthetase (COG0124; EC 6.1.1.21): CG447_RS11730 (WP_035394769.1, 413 aa)
  tRNA(His) + L-histidine + ATP = L-histidyl-tRNA(His) + AMP + diphosphate + H(+)
- IleS, Isoleucyl-tRNA synthetase (COG0060; EC 6.1.1.5): CG447_RS00945 (WP_005934370.1, 930 aa)
  tRNA(Ile) + L-isoleucine + ATP = L-isoleucyl-tRNA(Ile) + AMP + diphosphate
- LeuS, Leucyl-tRNA synthetase (COG0495; EC 6.1.1.4): CG447_RS05125 (WP_005932892.1, 848 aa)
  tRNA(Leu) + L-leucine + ATP = L-leucyl-tRNA(Leu) + AMP + diphosphate
- MetG, Methionyl-tRNA synthetase (COG0143; EC 6.1.1.10): CG447_RS04800 (WP_005933006.1, 666 aa)
  tRNA(Met) + L-methionine + ATP = L-methionyl-tRNA(Met) + AMP + diphosphate
- PheS, Phenylalanyl-tRNA synthetase alpha subunit (COG0016; EC 6.1.1.20): CG447_RS13265 (WP_005930972.1, 340 aa)
  tRNA(Phe) + L-phenylalanine + ATP = L-phenylalanyl-tRNA(Phe) + AMP + diphosphate + H(+)
- PheT, Phenylalanyl-tRNA synthetase beta subunit (COG0072; EC 6.1.1.20): CG447_RS13270 (WP_005930969.1, 803 aa)
  tRNA(Phe) + L-phenylalanine + ATP = L-phenylalanyl-tRNA(Phe) + AMP + diphosphate + H(+)
- ProS, Prolyl-tRNA synthetase (COG0442; EC 6.1.1.15): CG447_RS03555 (WP_005932298.1, 479 aa)
  tRNA(Pro) + L-proline + ATP = L-prolyl-tRNA(Pro) + AMP + diphosphate
- SerS, Seryl-tRNA synthetase (COG0172; EC 6.1.1.11): CG447_RS09020 (WP_005929185.1, 443 aa)
  (1) tRNA(Ser) + L-serine + ATP = L-seryl-tRNA(Ser) + AMP + diphosphate + H(+). (2) tRNA(Sec) + L-serine + ATP = L-seryl-tRNA(Sec) + AMP + diphosphate + H(+)
- TrpS, Tryptophanyl-tRNA synthetase (COG0180; EC 6.1.1.2): CG447_RS09340 (WP_005934814.1, 353 aa)
  tRNA(Trp) + L-tryptophan + ATP = L-tryptophyl-tRNA(Trp) + AMP + diphosphate + H(+)
- TyrS, Tyrosyl-tRNA synthetase (COG0162; EC 6.1.1.1): CG447_RS01325 (WP_097771118.1, 405 aa)
  tRNA(Tyr) + L-tyrosine + ATP = L-tyrosyl-tRNA(Tyr) + AMP + diphosphate + H(+)
- ThrS, Threonyl-tRNA synthetase (COG0441; EC 6.1.1.3): CG447_RS09735 (WP_050762810.1, 596 aa)
  tRNA(Thr) + L-threonine + ATP = L-threonyl-tRNA(Thr) + AMP + diphosphate + H(+)
- ValS, Valyl-tRNA synthetase (COG0525; EC 6.1.1.9): CG447_RS05865 (WP_005936542.1, 901 aa)
  tRNA(Val) + L-valine + ATP = L-valyl-tRNA(Val) + AMP + diphosphate
Not found in this genome: AspS (COG0173), GatA (COG0154), GatB (COG0064), GatC (COG0721), GlyS (COG0751), GlyQ (COG0752), LysU (COG1190), LysS (COG1384), SepRS (COG2024)
